# Pantothenate and CoA biosynthesis - Paenibacillus nuruki
KEGG pathway pnk00770
Organism: Paenibacillus nuruki (Prokaryotes > Bacteria > Bacilli > Paenibacillus)
Genes are placed on KEGG's reference pathway by orthology. The organism may not use every step.
Class: Metabolism > Metabolism of cofactors and vitamins

Pantothenate biosynthesis, valine/L-aspartate => pantothenate (module M00119, complete in this genome)
1) L-Valine <=> 3-Methyl-2-oxobutanoic acid. L-Valine + 2-Oxoglutarate <=> 3-Methyl-2-oxobutanoic acid + L-Glutamate (R01214, EC 2.6.1.42). Catalysed by branched-chain amino acid aminotransferase: AASFL403_19950.
2) 3-Methyl-2-oxobutanoic acid => 2-Dehydropantoate. 5,10-Methylenetetrahydrofolate + 3-Methyl-2-oxobutanoic acid + H2O <=> Tetrahydrofolate + 2-Dehydropantoate (R01226, EC 2.1.2.11). Catalysed by 3-methyl-2-oxobutanoate hydroxymethyltransferase: panB (AASFL403_05115).
3) 2-Dehydropantoate <=> (R)-Pantoate. (R)-Pantoate + NADP+ <=> 2-Dehydropantoate + NADPH + H+ (R02472, EC 1.1.1.169). Catalysed by 2-dehydropantoate 2-reductase: AASFL403_00390, AASFL403_03600, AASFL403_16595.
4) New starting compound: L-Aspartate => beta-Alanine. L-Aspartate <=> beta-Alanine + CO2 (R00489, EC 4.1.1.11). Catalysed by aspartate 1-decarboxylase: panD (AASFL403_05125).
5) (R)-Pantoate + beta-Alanine => Pantothenate. ATP + (R)-Pantoate + beta-Alanine <=> AMP + Diphosphate + Pantothenate (R02473, EC 6.3.2.1). Catalysed by pantoate--beta-alanine ligase: panC (AASFL403_05120).

Coenzyme A biosynthesis, pantothenate => CoA (module M00120, complete in this genome)
1) Pantothenate => D-4'-Phosphopantothenate. ATP + Pantothenate <=> ADP + D-4'-Phosphopantothenate (R03018, EC 2.7.1.33). Catalysed by type I pantothenate kinase: coaA (AASFL403_07345); type III pantothenate kinase: AASFL403_18660.
2) D-4'-Phosphopantothenate => (R)-4'-Phosphopantothenoyl-L-cysteine. CTP + D-4'-Phosphopantothenate + L-Cysteine <=> CMP + Diphosphate + (R)-4'-Phosphopantothenoyl-L-cysteine (R04231, EC 6.3.2.5). Catalysed by phosphopantothenoylcysteine decarboxylase / phosphopantothenate---cysteine ligase: coaBC (AASFL403_04175).
3) (R)-4'-Phosphopantothenoyl-L-cysteine => Pantetheine 4'-phosphate. (R)-4'-Phosphopantothenoyl-L-cysteine <=> Pantetheine 4'-phosphate + CO2 (R03269, EC 4.1.1.36). Catalysed by phosphopantothenoylcysteine decarboxylase / phosphopantothenate---cysteine ligase: coaBC.
4) Pantetheine 4'-phosphate <=> Dephospho-CoA. ATP + Pantetheine 4'-phosphate <=> Diphosphate + Dephospho-CoA (R03035, EC 2.7.7.3). Catalysed by pantetheine-phosphate adenylyltransferase: coaD (AASFL403_10420).
5) Dephospho-CoA => CoA. ATP + Dephospho-CoA <=> ADP + CoA (R00130, EC 2.7.1.24). Catalysed by dephospho-CoA kinase: coaE (AASFL403_11520).

Pyrimidine degradation, uracil => beta-alanine, thymine => 3-aminoisobutanoate (module M00046, complete in this genome)
1) Uracil <=> 5,6-Dihydrouracil. 5,6-Dihydrouracil + NAD+ <=> Uracil + NADH + H+ (R00977, EC 1.3.1.1). Catalysed by dihydropyrimidine dehydrogenase (NAD+) subunit PreT: AASFL403_16035; dihydropyrimidine dehydrogenase (NAD+) subunit PreA: preA (AASFL403_16040).
2) 5,6-Dihydrouracil => 3-Ureidopropionate. 5,6-Dihydrouracil + H2O <=> 3-Ureidopropionate (R02269, EC 3.5.2.2). Catalysed by dihydropyrimidinase: hydA (AASFL403_16045).
3) 3-Ureidopropionate => beta-Alanine. 3-Ureidopropionate + H2O <=> beta-Alanine + CO2 + Ammonia (R00905, EC 3.5.1.6). Catalysed by beta-ureidopropionase / N-carbamoyl-L-amino-acid hydrolase: AASFL403_18030.
4) New starting compound: Thymine => (R)-5,6-Dihydrothymine. (R)-5,6-Dihydrothymine + NAD+ <=> Thymine + NADH + H+ (R11026, EC 1.3.1.1). Catalysed by dihydropyrimidine dehydrogenase (NAD+) subunit PreT: AASFL403_16035; dihydropyrimidine dehydrogenase (NAD+) subunit PreA: preA.
5) (R)-5,6-Dihydrothymine => (R)-3-Ureidoisobutyrate. (R)-5,6-Dihydrothymine + H2O <=> (R)-3-Ureidoisobutyrate (R03055, EC 3.5.2.2). Catalysed by dihydropyrimidinase: hydA.
6) (R)-3-Ureidoisobutyrate => (R)-3-Amino-2-methylpropanoate. (R)-3-Ureidoisobutyrate + H2O <=> (R)-3-Amino-2-methylpropanoate + CO2 + Ammonia (R04666, EC 3.5.1.6). Catalysed by beta-ureidopropionase / N-carbamoyl-L-amino-acid hydrolase: AASFL403_18030.

Further reactions
  3-Aminopropanal => beta-Alanine. 3-Aminopropanal + NAD+ + H2O <=> beta-Alanine + NADH + H+ (R00904, EC 1.2.1.3). Catalysed by aldehyde dehydrogenase (NAD+): AASFL403_07780, AASFL403_09455, AASFL403_17140.
  CoA + Apo-[acyl-carrier protein] => Acyl-carrier protein + Adenosine 3',5'-bisphosphate. CoA + Apo-[acyl-carrier protein] <=> Adenosine 3',5'-bisphosphate + Acyl-carrier protein (R01625, EC 2.7.8.7, 2.7.8.-). Catalysed by holo-[acyl-carrier protein] synthase: AASFL403_16365; 4'-phosphopantetheinyl transferase: AASFL403_12205.
  Pyruvate => (S)-2-Acetolactate. (S)-2-Acetolactate + CO2 <=> 2 Pyruvate (R00226, EC 2.2.1.6). Catalysed by acetolactate synthase I/II/III large subunit: ilvB (AASFL403_12750), alsS (AASFL403_13940); acetolactate synthase I/III small subunit: ilvN (AASFL403_12745).
  (S)-2-Acetolactate => (R)-2,3-Dihydroxy-3-methylbutanoate. (R)-2,3-Dihydroxy-3-methylbutanoate + NADP+ <=> (S)-2-Acetolactate + NADPH + H+ (R04439, EC 1.1.1.86). Catalysed by ketol-acid reductoisomerase: ilvC (AASFL403_12740).
  (R)-2,3-Dihydroxy-3-methylbutanoate => 3-Methyl-2-oxobutanoic acid. (R)-2,3-Dihydroxy-3-methylbutanoate <=> 3-Methyl-2-oxobutanoic acid + H2O (R04441, EC 4.2.1.9). Catalysed by dihydroxy-acid dehydratase: ilvD (AASFL403_02205), ilvD (AASFL403_07740).
  Pantetheine => Pantetheine 4'-phosphate. ATP + Pantetheine <=> ADP + Pantetheine 4'-phosphate (R02971, EC 2.7.1.33). Catalysed by type I pantothenate kinase: coaA; type III pantothenate kinase: AASFL403_18660.
  N-((R)-Pantothenoyl)-L-cysteine => (R)-4'-Phosphopantothenoyl-L-cysteine. ATP + N-((R)-Pantothenoyl)-L-cysteine <=> ADP + (R)-4'-Phosphopantothenoyl-L-cysteine (R04391, EC 2.7.1.33). Catalysed by type I pantothenate kinase: coaA; type III pantothenate kinase: AASFL403_18660.

Modules complete in this genome
  Valine/isoleucine biosynthesis, pyruvate => valine / 2-oxobutanoate => isoleucine (M00019)
  Pyrimidine degradation, uracil => beta-alanine, thymine => 3-aminoisobutanoate (M00046)
  Pantothenate biosynthesis, valine/L-aspartate => pantothenate (M00119)
  Coenzyme A biosynthesis, pantothenate => CoA (M00120)
